cokagem C.okamuranus carotenoid curated: UTP and CTP dephosphorylation I
Organism: Cladosiphon okamuranus
5 reactions and 12 genes.

reaction | equation | compartment | EC | gene rule | PMID
CTPSYN-RXN: CTP synthase | ATP + UTP + L-glutamine + H2O => 2 H+ + ADP + phosphate + CTP + L-glutamate | cytosol | - | (g4473.t1) or (g4474.t1) or (g4207.t1) | -
RXN-12200: CTP phosphohydrolase | 2 H2O + CTP => CMP + 2 H+ + 2 phosphate | cytosol | - | (g8172.t1) or (g6703.t1) | -
RXN-12199: UTP phosphohydrolase | UTP + 2 H2O => UMP + 2 H+ + 2 phosphate | cytosol | - | (g8172.t1) or (g6703.t1) | -
RXN-14025: 5'-nucleotidase | UMP + H2O => phosphate + uridine | cytosol | - | (g16594.t1) or (g8068.t1) or (g7123.t1) or (g8392.t1) or (g15565.t1) or (g3955.t1) or (g17078.t1) | -
RXN-14026: 5'-nucleotidase | H2O + CMP => cytidine + phosphate | cytosol | - | (g8392.t1) or (g7123.t1) or (g16594.t1) or (g15565.t1) or (g8068.t1) or (g3955.t1) or (g17078.t1) | -